sucrose degradation III (sucrose invertase)

Organism: Dioscorea rotundata
Source: DrotundataCyc enzyme list, placed on PMN pathways by enzyme name (computationally predicted pathway/genome database)

Steps:
1. sucrose + H2O => β-D-fructofuranose + D-glucopyranose (EC 3.2.1.26, 3.2.1.48; 3.2.1.48-RXN)
   no enzyme is linked to this step in the database
2. D-glucopyranose + ATP => D-glucopyranose 6-phosphate + ADP + H+ (EC 2.7.1.1, 2.7.1.2; GLUCOKIN-RXN)
   enzyme: hexokinase, encoded by DRNTG_31871, DRNTG_31872, DRNTG_10266, DRNTG_13268, DRNTG_14807, DRNTG_15985, DRNTG_16393, DRNTG_17067, DRNTG_17093, DRNTG_21810, DRNTG_06089, DRNTG_06090
3. α-D-glucose 6-phosphate <=> β-D-fructofuranose 6-phosphate (EC 5.3.1.9; PGLUCISOM-RXN)
   enzyme: glucose-6-phosphate isomerase, encoded by DRNTG_33888, DRNTG_11412, DRNTG_34611, DRNTG_17053
4. β-D-fructofuranose + ATP => H+ + β-D-fructofuranose 6-phosphate + ADP (EC 2.7.1.4; FRUCTOKINASE-RXN)
   enzyme: fructokinase, encoded by DRNTG_33251, DRNTG_33252, DRNTG_10233, DRNTG_10266, DRNTG_10396, DRNTG_10512, DRNTG_18828, DRNTG_10775, DRNTG_11537, DRNTG_34914, DRNTG_00068, DRNTG_14807, DRNTG_18162, DRNTG_02770, DRNTG_21794, DRNTG_30993
   follows step 1

Genes (30): DRNTG_31871, DRNTG_31872, DRNTG_10266, DRNTG_13268, DRNTG_14807, DRNTG_15985, DRNTG_16393, DRNTG_17067, DRNTG_17093, DRNTG_21810, DRNTG_06089, DRNTG_06090, DRNTG_33888, DRNTG_11412, DRNTG_34611, DRNTG_17053, DRNTG_33251, DRNTG_33252, DRNTG_10233, DRNTG_10396, DRNTG_10512, DRNTG_18828, DRNTG_10775, DRNTG_11537, DRNTG_34914, DRNTG_00068, DRNTG_18162, DRNTG_02770, DRNTG_21794, DRNTG_30993

Identifier: PWY-621
Synonyms: sucrose mobilization
Pathway class: Sucrose Degradation
Part of: superpathway of sucrose and starch metabolism I (non-photosynthetic tissue)
Evidence in the reference record: computational

Summary (from the reference record of this pathway):
In plants, sucrose is cleaved by either invertase or sucrose synthase. Invertase activity is found in the cytoplasm, vacuole, and apoplast, whereas sucrose cleavage by sucrose synthase is only found in the cytoplasm. Hexoses derived from sucrose degradation are used to meet the energy and substrate requirements for plant growth or are used in the synthesis of fructans, starch, and cellulose.
